Organism: Phocicoccus pinnipedialis. Proteins placed by automatic annotation (unreviewed entries).

Member: tRNA-guanosine(34) preQ1 transglycosylase (EC 2.4.2.29). Genes: tgt (JEOPIN946_01236, A0A6V7RGU5)
  7-aminomethyl-7-carbaguanine + guanosine(34) in tRNA = 7-aminomethyl-7-carbaguanosine(34) in tRNA + guanine [RHEA:24104]
Member: S-adenosylmethionine:tRNA ribosyltransferase-isomerase (EC 2.4.99.17). Genes: queA (JEOPIN946_01237, A0A6V7RGF5)
  7-aminomethyl-7-carbaguanosine(34) in tRNA + S-adenosyl-L-methionine = epoxyqueuosine(34) in tRNA + adenine + L-methionine + 2 H(+) [RHEA:32155]

Pathway: tRNA-queuosine biosynthesis (trna modification) in Phocicoccus pinnipedialis.
